FAD biosynthesis in Culicoidibacter larvae

Class: Cofactor biosynthesis. Proteins placed by automatic annotation (unreviewed entries).

Sub-pathway: FAD from FMN
Step 1 of 1: FAD synthase (EC 2.7.7.2); riboflavin kinase (EC 2.7.1.26). Genes: FEZ08_10310 (A0A5R8QA00)
  FMN + ATP + H(+) = FAD + diphosphate [RHEA:17237]
  riboflavin + ATP = FMN + ADP + H(+) [RHEA:14357]
